Organism: Paraburkholderia acidiphila. Proteins placed by automatic annotation (unreviewed entries).

Sub-pathway: formate from formaldehyde (glutathione route)
Step 1 of 3: S-(hydroxymethyl)glutathione synthase (EC 4.4.1.22). Genes: gfa (FAZ97_30990, A0A7Z2GCS1)
  S-(hydroxymethyl)glutathione = glutathione + formaldehyde [RHEA:22488]

Pathway: formaldehyde degradation (one-carbon metabolism) in Paraburkholderia acidiphila.
